Organism: Tateyamaria omphalii. Proteins placed by automatic annotation (unreviewed entries).

Sub-pathway: L-ornithine and urea from L-arginine
Step 1 of 1: arginase (EC 3.5.3.1). Genes: BWR18_05975 (A0A1P8MTB2)
  L-arginine + H2O = urea + L-ornithine [RHEA:20569]

Pathway: urea cycle (nitrogen metabolism) in Tateyamaria omphalii.
